Nutrient uptake > nitrogen assimilation > ammonium assimilation
Pisum sativum, MapMan bin assignment (PLAZA 5.0)

Identifier: 25.1.4
Parent bin: Nutrient uptake > nitrogen assimilation
Child terms with annotated genes: Nutrient uptake > nitrogen assimilation > ammonium assimilation > glutamine synthetase activities (4); Nutrient uptake > nitrogen assimilation > ammonium assimilation > glutamate synthase activities (2)

Nutrient uptake > nitrogen assimilation > ammonium assimilation > glutamine synthetase activities (4):
Psat0s690g0040 Psat1g185960 Psat2g046240 Psat5g120440

Nutrient uptake > nitrogen assimilation > ammonium assimilation > glutamate synthase activities (2):
- Psat3g078160
- Psat6g037200
